Reactions with no subsystem in Arthrobacter globiformis NBRC 12137
Subsystem of EMBL GEMs Arthrobacter globiformis NBRC 12137, a genome-scale metabolic model of Arthrobacter globiformis NBRC 12137. It holds 18 reactions and 10 genes.

- NAD+ + 1-Propanol ⇌ H+ + NADH + Propanal in the cytosol. Alcohol dehydrogenase (propanol) (EC 1.1.1.202), encoded by ARGLB_RS12905.
- L-Cysteine + H+ + NADPH → L-Alanine + Hydrogen sulfide + NADP+ in the cytosol. Cysteine lyase (nadph), encoded by ARGLB_RS10835.
- 0.000215957 10-Formyltetrahydrofolate + 0.497466 L-Alanine + 0.000215957 S-Adenosyl-L-methionine + 0.286451 L-Arginine + 0.233442 L-Asparagine + 0.233442 L-Aspartate + 52.4155 ATP + 0.00504062 Calcium + 0.00504062 Chloride + 0.000557809 CoA + 9.68419e-05 Co2+ + 0.129292 CTP + 0.000686609 Cu2+ + 0.0886878 L-Cysteine + 0.0253397 DATP + 0.0261638 DCTP + 0.0261638 DGTP + 0.0253397 DTTP + 0.000215957 FAD + 0.00650293 Fe2+ + 0.00756142 Fe3+ + 0.254849 L-Glutamine + 0.254849 L-Glutamate + 0.59329 Glycine + 0.208303 GTP + 47.0666 H2O + 0.0917461 L-Histidine + 0.281354 L-Isoleucine + 0.189029 Potassium + 0.436303 L-Leucine + 0.332324 L-Lysine + 0.148832 L-Methionine + 0.00840103 Magnesium + 0.000215957 5,10-Methylenetetrahydrofolate + 0.000669178 Mn2+ + 9.68419e-05 Menaquinol 8 + 0.00177318 NAD+ + 0.000432883 NADP+ + 0.179414 L-Phenylalanine + 0.214074 L-Proline + 0.000215957 Pyridoxal 5'-phosphate + 0.000215957 Riboflavin + 0.208977 L-Serine + 0.004201 Sulfate + 0.000215957 5,6,7,8-Tetrahydrofolate + 0.000215957 Thiamine diphosphate + 0.245675 L-Threonine + 0.0550478 L-Tryptophan + 0.133541 L-Tyrosine + 0.0968419 Undecaprenyl-diphospho-N-acetylmuramoyl-(N-acetylglucosamine)-L-ala-D-glu-meso-2,6-diaminopimeloyl-D-ala-D-ala + 0.139553 UTP + 0.409798 L-Valine + 0.000330231 Zinc → 52.2462 ADP + 52.2462 H+ + 52.242 Phosphate + 0.749462 Diphosphate in the cytosol. Biomass reaction, no gene assigned.
- (S)-3-Hydroxydodecanoyl-CoA ⇌ H2O + Trans Dodec 2 enoyl CoA in the cytosol. 3 hydroxyacyl CoA dehydratase  3 hydroxydodecanoyl CoA, encoded by WP_003797687.1.
- Reduced FMN + NADP+ → FMN + H+ + NADPH in the cytosol. NAD(P)H-flavin oxidoreductase (EC 1.5.1.39), encoded by ARGLB_RS20385.
- Acetoacetyl-CoA + H+ + NADH ⇌ NAD+ + S 3 Hydroxybutyryl CoA in the cytosol. 3 hydroxyacyl CoA dehydrogenase  acetoacetyl CoA, encoded by ARGLB_RS00510.
- S 3 Hydroxybutyryl CoA ⇌ Crotonoyl-CoA + H2O in the cytosol. 3 hydroxyacyl CoA dehydratase  3 hydroxybutanoyl CoA, encoded by WP_003797687.1.
- 4-Hydroxy-2-oxopentanoate → Acetaldehyde + Pyruvate in the cytosol. HOPNTAL3 (EC 4.1.3.39), no gene assigned.
- (S)-2-Acetolactate + H+ + NADPH → (R)-2,3-Dihydroxy-3-methylbutanoate + NADP+ in the cytosol. Acetohydroxy acid isomeroreductase (EC 1.1.1.86), encoded by ilvC.
- 3-Oxohexanoyl-CoA + CoA → Acetyl-CoA + Butanoyl-CoA in the cytosol. 3-ketoacyl-CoA thiolase (EC 2.3.1.9), encoded by ARGLB_RS11130.
- Acetoacetyl-CoA + Acetyl-CoA + H2O → CoA + H+ + Hydroxymethylglutaryl CoA in the cytosol. Hydroxymethylglutaryl CoA synthase (ir) (EC 2.3.3.10), no gene assigned.
- 3-Oxooctanoyl-CoA + CoA → Acetyl-CoA + Hexanoyl-CoA (n-C6:0CoA) in the cytosol. 3-ketoacyl-CoA thiolase (EC 2.3.1.9), encoded by ARGLB_RS11130.
- 3-Oxodecanoyl-CoA + CoA → Acetyl-CoA + Octanoyl-CoA (n-C8:0CoA) in the cytosol. 3-ketoacyl-CoA thiolase (EC 2.3.1.9), encoded by ARGLB_RS11130.
- 3-Oxododecanoyl-CoA + CoA → Acetyl-CoA + Decanoyl-CoA (n-C10:0CoA) in the cytosol. 3-ketoacyl-CoA thiolase (EC 2.3.1.9), encoded by ARGLB_RS11130.
- 3-Oxotetradecanoyl-CoA + CoA → Acetyl-CoA + Dodecanoyl-CoA (n-C12:0CoA) in the cytosol. 3-ketoacyl-CoA thiolase (EC 2.3.1.9), encoded by ARGLB_RS11130.
- 3-Oxohexadecanoyl-CoA + CoA → Acetyl-CoA + Tetradecanoyl-CoA (n-C14:0CoA) in the cytosol. 3-ketoacyl-CoA thiolase (EC 2.3.1.9), encoded by ARGLB_RS11130.
- 3-Phospho-D-glycerate ⇌ D-Glycerate 2-phosphate in the cytosol. Phosphoglycerate mutase (EC 5.4.2.12), encoded by ARGLB_RS10555 or ARGLB_RS07120.
- D-Glucose 6-phosphate + H2O → D-Glucose + Phosphate in the cytosol. PPGKr (EC 3.1.3.9), encoded by ppgK.

Genes: ARGLB_RS12905, ARGLB_RS10835, WP_003797687.1, ARGLB_RS20385, ARGLB_RS00510, ilvC, ARGLB_RS11130, ARGLB_RS10555, ARGLB_RS07120, ppgK